A KEGG organism pathway
Organism: Gambusia affinis (western mosquitofish) (Eukaryotes > Animals > Fishes > other Teleostei)
The steps and any description are KEGG's general ones. This genome's genes are matched to them by orthology.

Reactions
* Malonyl-[acp] methyl ester => 3-Ketoglutaryl-[acp] methyl ester. Malonyl-[acp] methyl ester + Malonyl-[acyl-carrier protein] <=> 3-Ketoglutaryl-[acp] methyl ester + CO2 + Acyl-carrier protein (R10115, EC 2.3.1.179). Catalysed by 3-oxoacyl-[acyl-carrier-protein] synthase II: oxsm (122843186).
* Glutaryl-[acp] methyl ester => 3-Ketopimeloyl-[acp] methyl ester. Glutaryl-[acp] methyl ester + Malonyl-[acyl-carrier protein] <=> 3-Ketopimeloyl-[acp] methyl ester + CO2 + Acyl-carrier protein (R10119, EC 2.3.1.179). Catalysed by 3-oxoacyl-[acyl-carrier-protein] synthase II: oxsm.
* Biotin => Biotinyl-5'-AMP. ATP + Biotin <=> Diphosphate + Biotinyl-5'-AMP (R01074, EC 6.3.4.10, 6.3.4.11, 6.3.4.15, 6.3.4.9). Catalysed by biotin---protein ligase: hlcs (122845331).
* Biotinyl-5'-AMP => Holo-[carboxylase]. Biotinyl-5'-AMP + Apo-[carboxylase] <=> AMP + Holo-[carboxylase] (R05145, EC 6.3.4.10, 6.3.4.11, 6.3.4.15, 6.3.4.9). Catalysed by biotin---protein ligase: hlcs.
* Biocytin => L-Lysine + Biotin. Biocytin + H2O <=> Biotin + L-Lysine (R01077, EC 3.5.1.12). Catalysed by biotinidase: btd (122843529).

Compounds on the reference map, across all species
L-Lysine; Urea; Biotin; 7,8-Diaminononanoate; Pimeloyl-CoA; 8-Amino-7-oxononanoate; Malonyl-[acyl-carrier protein]; Biotinyl-CoA; Dethiobiotin; Pimelate; Biocytin; Biotinyl-5'-AMP; Holo-[carboxylase]; Malonyl-[acp] methyl ester; Pimeloyl-[acyl-carrier protein]; Pimeloyl-[acyl-carrier protein] methyl ester; 3-Ketoglutaryl-[acp] methyl ester; 3-Hydroxyglutaryl-[acp] methyl ester; Enoylglutaryl-[acp] methyl ester; Glutaryl-[acp] methyl ester; 3-Ketopimeloyl-[acp] methyl ester; 3-Hydroxypimeloyl-[acp] methyl ester; Enoylpimeloyl-[acp] methyl ester; Bisnorbiotin; Tetranorbiotin; Biotin sulfoxide; Biotin sulfone; Long-chain acyl-[acyl-carrier protein]; 8-Amino-7-(carboxyamino)nonanoate

This pathway is Biotin metabolism - Gambusia affinis (western mosquitofish).
KEGG pathway gaf00780
Class: Metabolism > Metabolism of cofactors and vitamins

Biotin (vitamin H or vitamin B7) is the essential cofactor of biotin-dependent carboxylases, such as pyruvate carboxylase and acetyl-CoA carboxylase. Mammals cannot synthesize biotin, while in bacteria, fungi, and plants it is synthesized from pimelate thioester through different pathways. In E. coli and many organisms, pimelate thioester is derived from malonyl-ACP. The pathway starts with the methylation to malonyl-ACP methyl ester, followed by the fatty acid chain elongation cycle to form pimeloyl-ACP methyl ester, which is then demethylated to form pimeloyl-ACP. Pimeloyl-ACP is converted to biotin through the final four steps in the biotin bicyclic ring assembly, which are conserved among biotin-producing organisms. In B. subtilis, biotin is derived from pimeloyl-ACP formed by oxidative cleavage of long-chain acyl-ACPs. Some bacteria synthesize biotin from pimeloyl-CoA derived from pimelate. Biotin is covalently attached to biotin-dependent carboxylase by biotin protein ligase, also known as holocarboxylase synthase in mammals, to form an active holocarboxylase. After degradation of the biotinylated carboxylase into biocytin, it is further degraded by biotinidase to release free biotin, which is recycled in holocarboxylase synthesis. Biotin is catabolized by beta-oxidation of the valeric acid side chain or oxidation of sulfur in the heterocyclic ring.

Related pathways
* Fatty acid biosynthesis; Lysine degradation
